Arginine and proline metabolism in Bifidobacterium psychraerophilum LMG 21775
Subsystem of EMBL GEMs Bifidobacterium psychraerophilum LMG 21775, a genome-scale metabolic model of Bifidobacterium psychraerophilum LMG 21775. It holds 30 reactions and 24 genes.
The model file names no subsystems; reactions are grouped by the subsystem or pathway that their identifiers have in BiGG, VMH, KEGG or MetaCyc, so a group may be only a fragment of its pathway.

1. Adenosylmethionine decarboxylase, EC 4.1.1.50
   S-Adenosyl-L-methionine + H+ => S-Adenosylmethioninamine + CO2  (cytosol)

2. Spermidine synthase, EC 2.5.1.16
   S-Adenosylmethioninamine + Putrescine => 5-Methylthioadenosine + H+ + Spermidine  (cytosol)
   Genes: WP_081884428.1

3. Methylthioadenosine nucleosidase, EC 3.2.2.9
   5-Methylthioadenosine + H2O => 5-Methylthio-D-ribose + Adenine  (cytosol)
   Genes: WP_051921726.1

4. 5-methylthioribose kinase, EC 2.7.1.100
   5-Methylthio-D-ribose + ATP => ADP + H+ + 5-Methylthio-5-deoxy-D-ribose 1-phosphate  (cytosol)

5. 5-methylthioribose-1-phosphate isomerase, EC 5.3.1.23
   5-Methylthio-5-deoxy-D-ribose 1-phosphate <=> 5-Methylthio-5-deoxy-D-ribulose 1-phosphate  (cytosol)
   Genes: WP_051921602.1

6. 5-Methylthio-5-deoxy-D-ribulose 1-phosphate dehydratase, EC 4.2.1.109
   5-Methylthio-5-deoxy-D-ribulose 1-phosphate => H2O + 2,3-diketo-5-methylthio-1-phosphopentane  (cytosol)

7. 2 3 diketo 5 methylthio 1 phosphopentane degradation reaction
   3 H2O + 2,3-diketo-5-methylthio-1-phosphopentane => Formate + 6 H+ + Phosphate + 2-keto-4-methylthiobutyrate  (cytosol)

8. 2-keto-4-methylthiobutyrate transamination, EC 2.6.1.5, 2.6.1.57
   L-Glutamate + 2-keto-4-methylthiobutyrate => 2-Oxoglutarate + L-Methionine  (cytosol)
   Genes: WP_033497055.1

9. 4-aminobutyrate transaminase, EC 2.6.1.19
   4-Aminobutanoate + 2-Oxoglutarate => L-Glutamate + Succinic semialdehyde  (cytosol)
   Genes: WP_033496581.1 or WP_033496875.1 or WP_033496942.1 or WP_033497083.1 or WP_051921554.1

10. N-acetylglutamate synthase, EC 2.3.1.1
   Acetyl-CoA + L-Glutamate => N-Acetyl-L-glutamate + CoA + H+  (cytosol)
   Genes: WP_033496585.1

11. Acetylglutamate kinase, EC 2.7.2.8
   N-Acetyl-L-glutamate + ATP => N-Acetyl-L-glutamyl 5-phosphate + ADP  (cytosol)
   Genes: WP_033496583.1

12. N-acetyl-g-glutamyl-phosphate reductase, EC 1.2.1.38
   N-Acetyl-L-glutamate 5-semialdehyde + NADP+ + Phosphate <=> N-Acetyl-L-glutamyl 5-phosphate + H+ + NADPH  (cytosol)
   Genes: WP_033496728.1

13. Acetylornithine transaminase, EC 2.6.1.11
   N2-Acetyl-L-ornithine + 2-Oxoglutarate <=> N-Acetyl-L-glutamate 5-semialdehyde + L-Glutamate  (cytosol)
   Genes: WP_033496581.1 or WP_033496942.1

14. N-acetylornithine deacetylase
   N-Acetyl-L-glutamate 5-semialdehyde + H2O => Acetate + L-Glutamate 5-semialdehyde  (cytosol)

15. L-glutamate 5-semialdehyde dehydratase (spontaneous)
   L-Glutamate 5-semialdehyde => 1-Pyrroline-5-carboxylate + H+ + H2O  (cytosol)
   Genes: none (spontaneous)

16. Pyrroline-5-carboxylate reductase, EC 1.5.1.2
   1-Pyrroline-5-carboxylate + 2 H+ + NADPH => NADP+ + L-Proline  (cytosol)
   Genes: WP_033495502.1 or WP_033497691.1

17. Pyrroline-5-carboxylate reductase(nadh), EC 1.5.99.8
   1-Pyrroline-5-carboxylate + 2 H+ + NADH => NAD+ + L-Proline  (cytosol)
   Genes: WP_033495502.1 or WP_033497691.1

18. Glutamate 5-kinase, EC 2.7.2.11
   ATP + L-Glutamate => ADP + L-Glutamate 5-phosphate  (cytosol)
   Genes: WP_033494970.1

19. Glutamate-5-semialdehyde dehydrogenase, EC 1.2.1.41
   L-Glutamate 5-phosphate + H+ + NADPH => L-Glutamate 5-semialdehyde + NADP+ + Phosphate  (cytosol)
   Genes: WP_081884336.1

20. Glutamate 5 semialdehyde dehydrogenase, EC 1.2.1.41
   L-Glutamate 5-phosphate + H+ + NADH => L-Glutamate 5-semialdehyde + NAD+ + Phosphate  (cytosol)
   Genes: WP_081884336.1

21. Succinate-semialdehyde dehydrogenase (NAD), EC 1.2.1.24
   H2O + NAD+ + Succinic semialdehyde => 2 H+ + NADH + Succinate  (cytosol)
   Genes: WP_033495342.1

22. Succinate-semialdehyde dehydrogenase (NADP), EC 1.2.1.79
   H2O + NADP+ + Succinic semialdehyde => 2 H+ + NADPH + Succinate  (cytosol)
   Genes: WP_033495342.1

23. Ornithine transaminase, EC 2.6.1.13
   2-Oxoglutarate + Ornithine => L-Glutamate + L-Glutamate 5-semialdehyde  (cytosol)
   Genes: WP_051921851.1

24. Putrescine Transaminase, EC 2.6.1.82
   2-Oxoglutarate + Putrescine => 4-Aminobutanal + L-Glutamate  (cytosol)
   Genes: WP_033497083.1 or WP_051921851.1

25. 2,3-diketo-5-methylthio-1-phosphopentane degradation reaction
   3 H2O + 2 NAD+ + 2,3-diketo-5-methylthio-1-phosphopentane => Formate + 4 H+ + 2 NADH + Phosphate + 2-keto-4-methylthiobutyrate  (cytosol)

26. 5  methylthioadenosine phosphorylase, EC 2.4.2.28
   5-Methylthioadenosine + Phosphate => Adenine + 5-Methylthio-5-deoxy-D-ribose 1-phosphate  (cytosol)

27. Carbamoyl-phosphate synthase (glutamine-hydrolysing), EC 6.3.5.5
   2 ATP + L-Glutamine + H2O + Bicarbonate => 2 ADP + Carbamoyl phosphate + L-Glutamate + 2 H+ + Phosphate  (cytosol)
   Genes: WP_033496661.1 or WP_033496662.1

28. Ornithine carbamoyltransferase, EC 2.1.3.3
   Carbamoyl phosphate + Ornithine <=> L-Citrulline + H+ + Phosphate  (cytosol)
   Genes: WP_033496579.1 or WP_033497946.1

29. Argininosuccinate synthase, EC 6.3.4.5
   L-Aspartate + ATP + L-Citrulline => AMP + N(omega)-(L-Arginino)succinate + H+ + Diphosphate  (cytosol)
   Genes: WP_033496577.1

30. Argininosuccinate lyase, EC 4.3.2.1
   N(omega)-(L-Arginino)succinate <=> L-Arginine + Fumarate  (cytosol)
   Genes: WP_033496575.1